Cell wall organisation > lignin > monolignol glycosylation and deglycosylation
Acer truncatum, MapMan bin assignment (PLAZA 5.0)

Identifier: 21.6.3
Parent bin: Cell wall organisation > lignin
Child terms with annotated genes: Cell wall organisation > lignin > monolignol glycosylation and deglycosylation > coniferyl-alcohol glucosyltransferase (1); Cell wall organisation > lignin > monolignol glycosylation and deglycosylation > coniferin beta-glucosidase (2)

Cell wall organisation > lignin > monolignol glycosylation and deglycosylation > coniferyl-alcohol glucosyltransferase (1):
- Atru.chr3.518

Cell wall organisation > lignin > monolignol glycosylation and deglycosylation > coniferin beta-glucosidase (2):
- Atru.chr10.2167_Atru.chr10.2168_Atru.chr10.2169
- Atru.chr10.2170
